Target: Smg5
Organism: Mus musculus (translated from human by orthology)
Evidence: text mining, prediction, high-throughput screens or automatic expansion of pathway diagrams; not curated as such by hand
Identifier: Q6ZPY2
Protein name: Nonsense-mediated mRNA decay factor SMG5

Text-mined or predicted regulation:
- Transcription factors without a cited paper, each regulates transcription of Smg5: Brca1, Yy1, Zbtb33 [ENCODE-proximal]; Cebpa, Ctcf, Egr1, Esr1, Gata2, Hnf4a, Mitf [PAZAR, DoRothEA confidence D]; E2f4 [ARACNe-GTEx, PAZAR, DoRothEA confidence D]; Ets1 [ENCODE-proximal, PAZAR, DoRothEA confidence D]; Glyr1, Zc3h8 [ReMap, DoRothEA confidence D]